Organism: Lonicera japonica
Source: MapMan bin assignment (PLAZA 5.0)

Genes assigned to this bin (2):
- Lj1A43G54
- Lj5A743T19

MapMan bin: Chromatin organisation > DNA methylation > cytosine methylation reader activities > methylation reader (MBD1-4/12)
Identifier: 12.5.4.1
Parent bin: Chromatin organisation > DNA methylation > cytosine methylation reader activities
